Organism: Zea mays
Source: MapMan bin assignment (PLAZA 5.0)

Genes assigned to this bin (1):
- LOC103642206 (mutS superfamily protein)

MapMan bin: DNA damage response > mismatch repair (MMR) > MSH2-x mismatch repair heterodimer components > component MSH3
Identifier: 14.7.1.2
Parent bin: DNA damage response > mismatch repair (MMR) > MSH2-x mismatch repair heterodimer components
